Multi-process regulation > pyrophosphate homeostasis > plastidial pyrophosphatase
Oryza sativa ssp. indica, MapMan bin assignment (PLAZA 5.0)

Identifier: 27.6.2
Parent bin: Multi-process regulation > pyrophosphate homeostasis

Genes assigned to this bin (1):
- OsR498G0204835900.01
